L-tryptophan biosynthesis in Pseudomonas japonica

Class: Amino-acid biosynthesis. Proteins placed by automatic annotation (unreviewed entries).

Sub-pathway: L-tryptophan from chorismate
Step 1 of 5: anthranilate synthase (EC 4.1.3.27). Genes: trpE (SAMN05444352_114135, A0A239H730)
  chorismate + L-glutamine = anthranilate + pyruvate + L-glutamate + H(+) [RHEA:21732]
Step 2 of 5: anthranilate phosphoribosyltransferase (EC 2.4.2.18). Genes: trpD (SAMN05444352_114138, A0A239H6B8)
  N-(5-phospho-beta-D-ribosyl)anthranilate + diphosphate = 5-phospho-alpha-D-ribose 1-diphosphate + anthranilate [RHEA:11768]
Step 3 of 5: phosphoribosylanthranilate isomerase (EC 5.3.1.24). Genes: trpF (SAMN05444352_112126, A0A239GEF6)
  N-(5-phospho-beta-D-ribosyl)anthranilate = 1-(2-carboxyphenylamino)-1-deoxy-D-ribulose 5-phosphate [RHEA:21540]
Step 4 of 5: indole-3-glycerol-phosphate synthase (EC 4.1.1.48). Genes: trpC (SAMN05444352_114139, A0A239H6B4)
  1-(2-carboxyphenylamino)-1-deoxy-D-ribulose 5-phosphate + H(+) = (1S,2R)-1-C-(indol-3-yl)glycerol 3-phosphate + CO2 + H2O [RHEA:23476]
Step 5 of 5: tryptophan synthase (EC 4.2.1.20). Genes: trpB (SAMN05444352_12176, A0A239J914), trpA (SAMN05444352_12177, A0A239JAU6)
  (1S,2R)-1-C-(indol-3-yl)glycerol 3-phosphate + L-serine = D-glyceraldehyde 3-phosphate + L-tryptophan + H2O [RHEA:10532]
